Glycolysis / Gluconeogenesis in Streptomyces atratus OK008
Subsystem of EMBL GEMs Streptomyces atratus OK008, a genome-scale metabolic model of Streptomyces atratus OK008. It holds 18 reactions and 30 genes.
The model file names no subsystems; reactions are grouped by the subsystem or pathway that their identifiers have in BiGG, VMH, KEGG or MetaCyc, so a group may be only a fragment of its pathway.

1. Alcohol dehydrogenase (ethanol, NADP) (ALCD2y), EC 1.1.1.1, 1.1.1.184, 1.1.1.2
   Ethanol + Nicotinamide adenine dinucleotide phosphate <=> Acetaldehyde + H+ + Nicotinamide adenine dinucleotide phosphate - reduced  (cytosol)
   Genes: WP_037691231.1 or WP_037691593.1

2. Enolase (ENO), EC 4.2.1.11
   D-Glycerate 2-phosphate <=> H2O + Phosphoenolpyruvate  (cytosol)
   Genes: WP_037694928.1

3. Pyruvate kinase (PYK), EC 2.7.1.40
   ADP + H+ + Phosphoenolpyruvate => ATP + Pyruvate  (cytosol)
   Genes: WP_037696875.1 or WP_037699248.1

4. Fructose-bisphosphate aldolase (FBA), EC 4.1.2.13
   D-Fructose 1,6-bisphosphate <=> Dihydroxyacetone phosphate + Glyceraldehyde 3-phosphate  (cytosol)
   Genes: WP_037690726.1 or WP_037692831.1 or WP_037700787.1

5. Triose-phosphate isomerase (TPI), EC 5.3.1.1
   Dihydroxyacetone phosphate <=> Glyceraldehyde 3-phosphate  (cytosol)
   Genes: WP_037691757.1 or WP_037691759.1

6. Glyceraldehyde-3-phosphate dehydrogenase (GAPD), EC 1.2.1.59
   Glyceraldehyde 3-phosphate + Nicotinamide adenine dinucleotide + Phosphate <=> 3-Phospho-D-glyceroyl phosphate + H+ + Nicotinamide adenine dinucleotide - reduced  (cytosol)
   Genes: WP_037691761.1

7. Phosphoglycerate kinase (PGK), EC 2.7.2.3
   3-Phospho-D-glycerate + ATP <=> 3-Phospho-D-glyceroyl phosphate + ADP  (cytosol)
   Genes: WP_037691759.1

8. Fructose-bisphosphatase (FBP), EC 3.1.3.11
   D-Fructose 1,6-bisphosphate + H2O => D-Fructose 6-phosphate + Phosphate  (cytosol)
   Genes: WP_037688696.1 or WP_037689004.1

9. Glucose-6-phosphate isomerase (PGI), EC 5.3.1.9
   D-Glucose 6-phosphate <=> D-Fructose 6-phosphate  (cytosol)
   Genes: WP_037691749.1

10. Glycine-cleavage complex (GCCc), EC 1.8.1.4
   Nicotinamide adenine dinucleotide + Dihydrolipolprotein => H+ + Nicotinamide adenine dinucleotide - reduced + Lipoylprotein  (cytosol)
   Genes: WP_037688432.1 and WP_037692088.1

11. Hexokinase (D-glucose:ATP) (HEX1), EC 2.7.1.2
   ATP + D-Glucose => ADP + D-Glucose 6-phosphate + H+  (cytosol)
   Genes: WP_037692083.1 or WP_037696020.1 or WP_037696990.1 or WP_037700847.1

12. PEPCK re (PEPCK_re), EC 4.1.1.32
   GTP + Oxaloacetate => CO2 + GDP + Phosphoenolpyruvate  (cytosol)
   Genes: WP_037688532.1

13. Phosphoglycerate mutase (PGM), EC 5.4.2.12
   D-Glycerate 2-phosphate <=> 3-Phospho-D-glycerate  (cytosol)
   Genes: WP_037692904.1 or WP_037693400.1 or WP_037697397.1 or WP_037697682.1 or WP_037698241.1

14. 1,4-alpha-glucan branching enzyme (glycogen -> bglycogen) (GLBRAN2), EC 2.4.1.18
   Glycogen => Branching glycogen  (cytosol)
   Genes: WP_037690145.1

15. Glycogen debranching enzyme (bglycogen -> glycogen) (GLDBRAN2), EC 2.4.1.18
   Branching glycogen => Glycogen  (cytosol)
   Genes: WP_037690122.1

16. Glycogen phosphorylase (GLCP)
   Glycogen + Phosphate => D-Glucose 1-phosphate  (cytosol)
   Genes: WP_037690205.1

17. Glucose-1-phosphate adenylyltransferase (GLGC), EC 2.7.7.27
   ATP + D-Glucose 1-phosphate + H+ => ADPglucose + Diphosphate  (cytosol)
   Genes: WP_037696772.1

18. Glycogen synthase (ADPGlc) (GLCS1), EC 2.4.1.21
   ADPglucose => ADP + Glycogen + H+  (cytosol)

Genes: WP_037691231.1, WP_037691593.1, WP_037694928.1, WP_037690726.1, WP_037692831.1, WP_037700787.1, WP_037688696.1, WP_037689004.1, WP_037691761.1, WP_037688432.1, WP_037692088.1, WP_037690145.1, WP_037690205.1, WP_037690122.1, WP_037696772.1, WP_037692083.1, WP_037696020.1, WP_037696990.1, WP_037700847.1, WP_037688532.1, WP_037691749.1, WP_037691759.1, WP_037692904.1, WP_037693400.1, WP_037697397.1, WP_037697682.1, WP_037698241.1, WP_037696875.1, WP_037699248.1, WP_037691757.1